Fatty acid biosynthesis in Formicincola oecophyllae

Class: Lipid metabolism. Proteins placed by automatic annotation (unreviewed entries).

Member: enoyl-[acyl-carrier-protein] reductase (NADH) (EC 1.3.1.9). Genes: fabI (E3E12_00350, A0A4Y6U8L0)
  a 2,3-saturated acyl-[ACP] + NAD(+) = a (2E)-enoyl-[ACP] + NADH + H(+) [RHEA:10240]
Member: beta-ketoacyl-[acyl-carrier-protein] synthase III (EC 2.3.1.180). Genes: fabH (E3E12_00840, A0A4Y6U737)
  malonyl-[ACP] + acetyl-CoA + H(+) = 3-oxobutanoyl-[ACP] + CO2 + CoA [RHEA:12080]
Member: 3-oxoacyl-[acyl-carrier-protein] reductase (EC 1.1.1.100). Genes: fabG (E3E12_00195, A0A4Y6U9R1)
  a (3R)-hydroxyacyl-[ACP] + NADP(+) = a 3-oxoacyl-[ACP] + NADPH + H(+) [RHEA:17397]
Member: beta-ketoacyl-[acyl-carrier-protein] synthase I (EC 2.3.1.41); beta-ketoacyl-[acyl-carrier-protein] synthase II (EC 2.3.1.179). Genes: fabF (E3E12_00185, A0A4Y6U6A7)
  a fatty acyl-[ACP] + malonyl-[ACP] + H(+) = a 3-oxoacyl-[ACP] + holo-[ACP] + CO2 [RHEA:22836]
  (9Z)-hexadecenoyl-[ACP] + malonyl-[ACP] + H(+) = 3-oxo-(11Z)-octadecenoyl-[ACP] + holo-[ACP] + CO2 [RHEA:55040]
Other members. Genes: acpP (E3E12_00190, A0A4Y6U6V1), E3E12_05455 (A0A4Y6UBV6)
